Organism: Stratiformator vulcanicus. Proteins placed by automatic annotation (unreviewed entries).

Sub-pathway: 3-deoxy-D-manno-octulosonate from D-ribulose 5-phosphate
Step 2 of 3: 3-deoxy-8-phosphooctulonate synthase (EC 2.5.1.55). Genes: kdsA (Pan189_01560, A0A517QW54)
  D-arabinose 5-phosphate + phosphoenolpyruvate + H2O = 3-deoxy-alpha-D-manno-2-octulosonate-8-phosphate + phosphate [RHEA:14053]

Pathway: 3-deoxy-D-manno-octulosonate biosynthesis (carbohydrate biosynthesis) in Stratiformator vulcanicus.
